L-isoleucine biosynthesis in Magnetofaba australis IT-1

Class: Amino-acid biosynthesis. Proteins placed by automatic annotation (unreviewed entries).

Sub-pathway: 2-oxobutanoate from L-threonine
Step 1 of 1: threonine ammonia-lyase (EC 4.3.1.19). Genes: ilvA (MAIT1_01819, A0A1Y2K173)
  L-threonine = 2-oxobutanoate + NH4(+) [RHEA:22108]

Sub-pathway: 2-oxobutanoate from pyruvate
Step 1 of 3: (R)-citramalate synthase (EC 2.3.3.21). Genes: MAIT1_03094 (A0A1Y2K5J8)
  pyruvate + acetyl-CoA + H2O = (3R)-citramalate + CoA + H(+) [RHEA:19045]

Sub-pathway: L-isoleucine from 2-oxobutanoate
Step 1 of 4: acetolactate synthase (EC 2.2.1.6). Genes: MAIT1_04161 (A0A1Y2K4I2), MAIT1_04159 (A0A1Y2K4I4)
  2 pyruvate + H(+) = (2S)-2-acetolactate + CO2 [RHEA:25249]
Step 2 of 4: ketol-acid reductoisomerase (NADP(+)) (EC 1.1.1.86); ketol-acid reductoisomerase [NAD(P)(+)] (EC 1.1.1.383). Genes: ilvC (MAIT1_04162, A0A1Y2K4V5)
  (2R)-2,3-dihydroxy-3-methylbutanoate + NADP(+) = (2S)-2-acetolactate + NADPH + H(+) [RHEA:22068]
  (2R,3R)-2,3-dihydroxy-3-methylpentanoate + NADP(+) = (S)-2-ethyl-2-hydroxy-3-oxobutanoate + NADPH + H(+) [RHEA:13493]
Step 3 of 4: dihydroxy-acid dehydratase (EC 4.2.1.9). Genes: MAIT1_03306 (A0A1Y2K6I0)
  (2R)-2,3-dihydroxy-3-methylbutanoate = 3-methyl-2-oxobutanoate + H2O [RHEA:24809]
Step 4 of 4: branched-chain-amino-acid transaminase (EC 2.6.1.42). Genes: ilvE (MAIT1_03394, A0A1Y2K6H0)
  L-isoleucine + 2-oxoglutarate = (S)-3-methyl-2-oxopentanoate + L-glutamate [RHEA:24801]
  L-valine + 2-oxoglutarate = 3-methyl-2-oxobutanoate + L-glutamate [RHEA:24813]
  L-leucine + 2-oxoglutarate = 4-methyl-2-oxopentanoate + L-glutamate [RHEA:18321]
